FMN biosynthesis in Rhodoglobus vestalii

Class: Cofactor biosynthesis. Proteins placed by automatic annotation (unreviewed entries).

Sub-pathway: FMN from riboflavin (ATP route)
Step 1 of 1: riboflavin kinase (EC 2.7.1.26); FAD synthase (EC 2.7.7.2). Genes: FB472_0522 (A0A8H2K2N7)
  riboflavin + ATP = FMN + ADP + H(+) [RHEA:14357]
  FMN + ATP + H(+) = FAD + diphosphate [RHEA:17237]
